TCA cycle in Catenibacterium mitsuokai DSM 15897

Genome GCF_025148785.1 (Erysipelotrichia); 6 of 16 orthologous groups present.

- GltA, Citrate synthase (COG0372; EC 2.3.3.16): NQ499_RS08005 (WP_006507055.1, 443 aa)
  oxaloacetate + acetyl-CoA + H2O = citrate + CoA + H(+)
- AcnA, Aconitase A (COG1048; EC 4.2.1.3): NQ499_RS01760 (WP_040390250.1, 639 aa)
  citrate = D-threo-isocitrate
- LeuB, Isocitrate dehydrogenase (COG0473; EC 1.1.1.42): NQ499_RS01765 (WP_006507067.1, 330 aa), NQ499_RS02720 (WP_006505168.1, 360 aa)
  D-threo-isocitrate + NADP(+) = 2-oxoglutarate + CO2 + NADPH
- TtdA, Fumarate hydratase class I, N-terminal domain (COG1951; EC 4.2.1.2): NQ499_RS10830 (WP_006506076.1, 280 aa)
  (S)-malate = fumarate + H2O
- FumA, Fumarate hydratase class I, C-terminal domain (COG1838; EC 4.2.1.2): NQ499_RS10825 (WP_006506077.1, 184 aa)
  (S)-malate = fumarate + H2O
- Mdh, Malate dehydrogenase (COG0039; EC 1.1.1.37): NQ499_RS01935 (WP_006507221.1, 316 aa), NQ499_RS09120 (WP_006505244.1, 331 aa)
  (S)-malate + NAD(+) = oxaloacetate + NADH + H(+)
Not found in this genome: AcnB (COG1049), Icd (COG0538), IcdM (COG2838), SucA (COG0567), SucD (COG0074), SucC (COG0045), SdhA (COG1053), SdhB/FrdB (COG0479), FumC (COG0114), AllD (COG2055)
